Glycolate biosynthesis in Pseudorhizobium flavum

Class: Organic acid metabolism. Proteins placed by automatic annotation (unreviewed entries).

Sub-pathway: glycolate from 2-phosphoglycolate
Step 1 of 1: phosphoglycolate phosphatase (EC 3.1.3.18). Genes: HNQ75_000813 (A0A7W9YUX2)
  2-phosphoglycolate + H2O = glycolate + phosphate [RHEA:14369]
